Streptomycin biosynthesis - Halomonas kashgarensis
KEGG pathway hka00521
Organism: Halomonas kashgarensis (Prokaryotes > Bacteria > other Gammaproteobacteria > Halomonas)
The steps and any description are KEGG's general ones. This genome's genes are matched to them by orthology.
Only part of this genome's gene assignments is listed here.
Class: Metabolism > Biosynthesis of other secondary metabolites

dTDP-L-Rha biosynthesis, Glc-1P => dTDP-L-Rha (module M00793, complete in this genome):
(1) D-Glucose 1-phosphate => dTDP-glucose. Reaction R02328.
(2) dTDP-glucose => dTDP-4-oxo-6-deoxy-D-glucose. dTDP-glucose <=> dTDP-4-oxo-6-deoxy-D-glucose + H2O (R06513, EC 4.2.1.46). Catalysed by dTDP-glucose 4,6-dehydratase: rfbB (R5M92_13440).
(3) dTDP-4-oxo-6-deoxy-D-glucose <=> dTDP-4-dehydro-beta-L-rhamnose (R06514, EC 5.1.3.13). Catalysed by dTDP-4-dehydrorhamnose 3,5-epimerase: rfbC (R5M92_13455).
(4) dTDP-4-dehydro-beta-L-rhamnose => dTDP-L-rhamnose. Reaction R02777.

Modules complete in this genome:
dTDP-L-Rha biosynthesis, Glc-1P => dTDP-L-Rha (M00793)
